UBR7: predicted functional interactions
Reactome functional interaction network. Organism: Homo sapiens.

UBR7 has a predicted functional interaction (classifier score) with RNF19A (0.92).